Organism: Xenorhabdus nematophila AN61, genome GCF_000953355.1 (Gammaproteobacteria); 17 of 23 orthologous groups of one pathway present.

- AroG1, 3-deoxy-D-arabino-heptulosonate 7-phosphate (DAHP) synthase (COG0722; EC 2.5.1.54): XNC2_RS05440 (WP_013183758.1, 364 aa), XNC2_RS06105 (WP_010848285.1, 350 aa)
- AroB, 3-dehydroquinate synthetase (COG0337; EC 4.2.3.4): XNC2_RS00280 (WP_010847522.1, 365 aa)
- AroQ, 3-dehydroquinate dehydratase (COG0757; EC 4.2.1.10): XNC2_RS03375 (WP_010847919.1, 150 aa)
- AroE, Shikimate 5-dehydrogenase (COG0169; EC 1.1.1.25): XNC2_RS01500 (WP_013183234.1, 272 aa)
- AroK, Shikimate kinase (COG0703; EC 2.7.1.71): XNC2_RS00285 (WP_010847523.1, 173 aa), XNC2_RS05330 (WP_010845373.1, 176 aa)
- AroA, 5-enolpyruvylshikimate-3-phosphate synthase (COG0128; EC 2.5.1.19): XNC2_RS06710 (WP_013183921.1, 428 aa), XNC2_RS15060 (WP_013185162.1, 449 aa)
- AroC, Chorismate synthase (COG0082; EC 4.2.3.5): XNC2_RS13345 (WP_013184883.1, 361 aa)
- PheA, Chorismate mutase (COG1605; EC 5.4.99.5): XNC2_RS05445 (WP_013183759.1, 373 aa), XNC2_RS05450 (WP_010845352.1, 384 aa)
- PheA2, Prephenate dehydratase (COG0077; EC 4.2.1.51): XNC2_RS05450 (WP_010845352.1, 384 aa)
- TyrA, Prephenate dehydrogenase (COG0287; EC 1.3.1.12): XNC2_RS05445 (WP_013183759.1, 373 aa)
- TrpE, Anthranilate/para-aminobenzoate synthases component I (COG0147): XNC2_RS08200 (WP_010847374.1, 456 aa), XNC2_RS10195 (WP_013184446.1, 519 aa)
- PabA, Anthranilate/para-aminobenzoate synthase component II (glutamine amidotransferase) (COG0512): XNC2_RS10200 (WP_010845986.1, 192 aa), XNC2_RS18335 (WP_010848515.1, 191 aa)
- TrpD, Anthranilate phosphoribosyltransferase glycosyltransferase domain (COG0547; EC 2.4.2.18): XNC2_RS10205 (WP_013184447.1, 332 aa)
- TrpF, Phosphoribosylanthranilate isomerase (COG0135; EC 5.3.1.24): XNC2_RS10210 (WP_013184448.1, 454 aa)
- TrpC, Indole-3-glycerol phosphate synthase (COG0134; EC 4.1.1.48): XNC2_RS10210 (WP_013184448.1, 454 aa)
- TrpA, Tryptophan synthase alpha chain (COG0159; EC 4.2.1.20): XNC2_RS10220 (WP_013184450.1, 268 aa)
- TrpB, Tryptophan synthase beta chain (COG0133; EC 4.2.1.20): XNC2_RS10215 (WP_013184449.1, 396 aa)
Not found in this genome: AroGA (COG2876), AroG2 (COG3200), AroD (COG0710), AroK2 (COG1685), AroH (COG4401), TrpB2 (COG1350)

Pathway or system: Aromatic amino acid biosynthesis.
